Pathway: Nucleotide excision repair - Mya arenaria (softshell)
KEGG pathway maea03420
Organism: Mya arenaria (softshell) (Eukaryotes > Animals > other Protostomes > Mollusks)
Genes are placed on KEGG's reference pathway by orthology. The organism may not use every step.
Only part of this genome's gene assignments is listed here.
Class: Genetic Information Processing > Replication and repair

[Genes]
- 128227372: cyclin-dependent kinase 7 [K02202; EC 2.7.11.22, 2.7.11.23]
- 128209573: DNA polymerase epsilon subunit 2 [K02325; EC 2.7.7.7]
- 128229841: DNA polymerase delta subunit 1 [K02327; EC 2.7.7.7]
- 128225221: DNA polymerase delta subunit 2 [K02328]
- 128219910: DNA-directed RNA polymerase II subunit RPB1-like [K03006; EC 2.7.7.6]
- 128232053: DNA-directed RNA polymerase II subunit RPB11 [K03008]
- 128211312: DNA-directed RNA polymerase II subunit RPB2 [K03010; EC 2.7.7.6]
- 128243093: DNA-directed RNA polymerase II subunit RPB3 [K03011]
- 128202931: DNA-directed RNA polymerase II subunit RPB4 [K03012]
- 128213129: DNA-directed RNA polymerases I, II, and III subunit RPABC1 [K03013]
- 128234596: DNA-directed RNA polymerase II subunit RPB7 [K03015]
- 128234244: DNA-directed RNA polymerases I, II, and III subunit RPABC3 [K03016]
- 128233003: transcription initiation factor TFIIH subunit 1 [K03141]
- 128231546: transcription initiation factor TFIIH subunit 3 [K03143]
- 128222891: transcription initiation factor TFIIH subunit 4 [K03144]
- 128218960: DNA polymerase delta subunit 3 [K03504]
- 128231285: DNA polymerase delta subunit 4 [K03505]
- 128226536: E3 ubiquitin-protein ligase RBX1 [K03868; EC 2.3.2.32]
- 128245099: proliferating cell nuclear antigen [K04802]
- 128230036: cyclin H [K06634]
- 128231669: replication factor A1 [K07466]
- 128245575: DNA damage-binding protein 2 [K10140]
- 128213879: DNA excision repair protein ERCC-8 [K10570]
- 128219876: cullin-4A-like [K10609]
- 128232298: DNA damage-binding protein 1 [K10610]
- 128212790: replication factor A2 [K10739]
- 128222471: DNA ligase 1 [K10747; EC 6.5.1.1, 6.5.1.6, 6.5.1.7]
- 128206015: replication factor C subunit 1 [K10754]
- 128231858: replication factor C subunit 2-like [K10755]
- 128214349: UV excision repair protein RAD23 [K10839]
- 128228692: centrin-2 [K10840]
- 128213387: DNA excision repair protein ERCC-6 [K10841]
- 128237840: DNA excision repair protein ERCC-3 [K10843; EC 5.6.2.4]
- 128207652: DNA excision repair protein ERCC-2 [K10844; EC 5.6.2.3]
- 128228874: DNA-repair protein complementing XP-A cells [K10847]
- 128245860: DNA excision repair protein ERCC-1 [K10849]
- 128226863: DNA-directed RNA polymerase II subunit GRINL1A [K21987]
- 128211547: UV-stimulated scaffold protein A [K23720]
